A KEGG organism pathway
Organism: Liquorilactobacillus mali (Prokaryotes > Bacteria > Bacilli > Liquorilactobacillus)
Genes are placed on KEGG's reference pathway by orthology. The organism may not use every step.
Only part of this genome's gene assignments is listed here.

Genes:
  pfkA (LM596_06385): 6-phosphofructokinase [K00850; EC 2.7.1.11]
  LM596_04830: RNA degradosome polyphosphate kinase [K00937; EC 2.7.4.1]
  LM596_03430: phosphopyruvate hydratase [K01689; EC 4.2.1.11]
  LM596_06325: ATP-dependent DNA helicase RecQ [K03654; EC 5.6.2.4]
  dnaK (LM596_06595): molecular chaperone DnaK [K04043]
  groL (LM596_03155): chaperonin GroEL [K04077; EC 5.6.1.7]
  LM596_02690: DEAD/DEAH box helicase [K05592; EC 5.6.2.7]
  rnr (LM596_03440): ribonuclease R [K12573; EC 3.1.13.1]
  rny (LM596_03795): ribonucrease Y [K18682; EC 3.1.-.-]

This pathway is RNA degradation - Liquorilactobacillus mali.
KEGG pathway lmal03018
Class: Genetic Information Processing > Folding, sorting and degradation
